L-homocysteine biosynthesis in Komagataeibacter melaceti

Class: Amino-acid biosynthesis. Proteins placed by automatic annotation (unreviewed entries).

Sub-pathway: L-homocysteine from S-adenosyl-L-homocysteine
Step 1 of 1: adenosylhomocysteinase (EC 3.13.2.1). Genes: ahcY (DY926_16830, A0A371YVZ1), ahcY (DY926_03460, A0A371Z349)
  S-adenosyl-L-homocysteine + H2O = L-homocysteine + adenosine [RHEA:21708]
